Organism: Mus musculus (translated from human by orthology)
Evidence: text mining, prediction, high-throughput screens or automatic expansion of pathway diagrams; not curated as such by hand

Text-mined or predicted regulation:
Egr1 (Early growth response protein 1) regulates transcription of [this gene product] [ENCODE-proximal, PAZAR, DoRothEA confidence D; PMID 20690147]
Transcription factors without a cited paper, each regulates transcription of [this gene product]: Bhlhe40, Fli1, Kmt2a, Zfx, Znf207 [ReMap, DoRothEA confidence D]; Cebpa, Ctcf, Fos, Foxa1, Gata2, Gata3, Mitf, Sox2, Stat1, Tfap2c [PAZAR, DoRothEA confidence D]; E2f1 [ENCODE-proximal]

Target: Pigx
Identifier: Q99LV7
Protein name: GPI alpha-1,4-mannosyltransferase I, stabilizing subunit